L-methionine biosynthesis via de novo pathway in Microbacterium ginsengiterrae

Class: Amino-acid biosynthesis. Proteins placed by automatic annotation (unreviewed entries).

Sub-pathway: L-homoserine from L-aspartate
Step 1 of 3: aspartate kinase (EC 2.7.2.4). Genes: HD600_000562 (A0A7W9CAK7)
  L-aspartate + ATP = 4-phospho-L-aspartate + ADP [RHEA:23776]
Step 2 of 3: aspartate-semialdehyde dehydrogenase (EC 1.2.1.11). Genes: asd (HD600_000561, A0A7W9FCC5)
  L-aspartate 4-semialdehyde + phosphate + NADP(+) = 4-phospho-L-aspartate + NADPH + H(+) [RHEA:24284]
Step 3 of 3: homoserine dehydrogenase (EC 1.1.1.3). Genes: HD600_002333 (A0A7W9CE86)
  L-homoserine + NAD(+) = L-aspartate 4-semialdehyde + NADH + H(+) [RHEA:15757]
  L-homoserine + NADP(+) = L-aspartate 4-semialdehyde + NADPH + H(+) [RHEA:15761]

Sub-pathway: O-acetyl-L-homoserine from L-homoserine
Step 1 of 1: homoserine O-acetyltransferase (EC 2.3.1.31). Genes: metXA (HD600_002298, A0A7W9FBX2)
  L-homoserine + acetyl-CoA = O-acetyl-L-homoserine + CoA [RHEA:13701]
